Path2Models BMID000000140760: Chlorocyclohexane and chlorobenzene degradation
Organism: Methanosaeta thermophila (strain DSM 6194 / PT)
2 reactions and 2 genes.
The model assigns no subsystems; reactions are grouped by the KEGG pathway of their KEGG reaction, so a group may be only a fragment of its pathway. Arrows are two-way because the pipeline did not curate directions.

reaction | equation | compartment | EC | gene rule | PMID
MNXR60298_i: 4-carboxymethylenebut-2-en-4-olide lactonohydrolase | H2O + trans-dienelactone <=> H(+) + maleylacetate | intracellular | 3.1.1.45 | MetaCyc_GHKI_1073_MONOMER or MetaCyc_GHKI_1221_MONOMER | -
MNXR10798_i: 4-Carboxymethylenebut-2-en-4-olide lactonohydrolase | H2O + 4-carboxylatomethylenebut-2-en-4-olide <=> H(+) + maleylacetate | intracellular | 3.1.1.45 | MetaCyc_GHKI_1073_MONOMER or MetaCyc_GHKI_1221_MONOMER | -